Organism: Microbacterium lacticum. Proteins placed by automatic annotation (unreviewed entries).

Other members. Genes: FHX68_0941 (A0A4Y3UKV3)

Pathway: glycosylphosphatidylinositol-anchor biosynthesis (glycolipid biosynthesis) in Microbacterium lacticum.
